# Aminoacyl-tRNA biosynthesis - Odobenus rosmarus divergens (Pacific walrus)
KEGG pathway oro00970
Organism: Odobenus rosmarus divergens (Pacific walrus) (Eukaryotes > Animals > Mammals > Carnivora)
Projected from a reference pathway through KEGG orthologs, so not all of it need apply to this organism.
Class: Genetic Information Processing > Translation

Reactions
* L-Tyrosine => L-Tyrosyl-tRNA(Tyr). ATP + L-Tyrosine + tRNA(Tyr) <=> AMP + Diphosphate + L-Tyrosyl-tRNA(Tyr) (R02918, EC 6.1.1.1). Catalysed by tyrosyl-tRNA synthetase: YARS1 (101362458), YARS2 (101379248).
* L-Alanine => L-Alanyl-tRNA. ATP + L-Alanine + tRNA(Ala) <=> AMP + Diphosphate + L-Alanyl-tRNA (R03038, EC 6.1.1.7). Catalysed by alanyl-tRNA synthetase: AARS2 (101366896), AARS1 (101381221).
* L-Arginine => L-Arginyl-tRNA(Arg). ATP + L-Arginine + tRNA(Arg) <=> AMP + Diphosphate + L-Arginyl-tRNA(Arg) (R03646, EC 6.1.1.19). Catalysed by arginyl-tRNA synthetase: RARS2 (101372124), RARS1 (101385329).
* L-Asparagine => L-Asparaginyl-tRNA(Asn). ATP + L-Asparagine + tRNA(Asn) <=> AMP + Diphosphate + L-Asparaginyl-tRNA(Asn) (R03648, EC 6.1.1.22). Catalysed by asparaginyl-tRNA synthetase: NARS1 (101367283), NARS2 (101370257), 101383454.
* L-Asparaginyl-tRNA(Asn) => L-Aspartyl-tRNA(Asn). L-Asparaginyl-tRNA(Asn) + L-Glutamate + Orthophosphate + ADP <=> L-Aspartyl-tRNA(Asn) + L-Glutamine + ATP + H2O (R04212, EC 6.3.5.6). Catalysed by aspartyl-tRNA(Asn)/glutamyl-tRNA(Gln) amidotransferase subunit A: QRSL1 (101362902), 101373659; aspartyl-tRNA(Asn)/glutamyl-tRNA(Gln) amidotransferase subunit B: GATB (101363626); aspartyl-tRNA(Asn)/glutamyl-tRNA(Gln) amidotransferase subunit C: GATC (101367325), 101385117.
* L-Cysteine => L-Cysteinyl-tRNA(Cys). ATP + L-Cysteine + tRNA(Cys) <=> AMP + Diphosphate + L-Cysteinyl-tRNA(Cys) (R03650, EC 6.1.1.16). Catalysed by cysteinyl-tRNA synthetase: CARS1 (101367955), CARS2 (101380530).
* L-Glutamine => Glutaminyl-tRNA. ATP + L-Glutamine + tRNA(Gln) <=> AMP + Diphosphate + Glutaminyl-tRNA (R03652, EC 6.1.1.18). Catalysed by glutaminyl-tRNA synthetase: QARS1 (101379799).
* Glutaminyl-tRNA => L-Glutamyl-tRNA(Gln). Glutaminyl-tRNA + L-Glutamate + Orthophosphate + ADP <=> L-Glutamyl-tRNA(Gln) + L-Glutamine + ATP + H2O (R03905, EC 6.3.5.7). Catalysed by aspartyl-tRNA(Asn)/glutamyl-tRNA(Gln) amidotransferase subunit A: QRSL1, 101373659; aspartyl-tRNA(Asn)/glutamyl-tRNA(Gln) amidotransferase subunit B: GATB; aspartyl-tRNA(Asn)/glutamyl-tRNA(Gln) amidotransferase subunit C: GATC, 101385117.
* Glycine => Glycyl-tRNA(Gly). ATP + Glycine + tRNA(Gly) <=> AMP + Diphosphate + Glycyl-tRNA(Gly) (R03654, EC 6.1.1.14). Catalysed by glycyl-tRNA synthetase: GARS1 (101381030).
* L-Histidine => L-Histidyl-tRNA(His). ATP + L-Histidine + tRNA(His) <=> AMP + Diphosphate + L-Histidyl-tRNA(His) (R03655, EC 6.1.1.21). Catalysed by histidyl-tRNA synthetase: HARS1 (101373998), HARS2 (101375056).
* L-Isoleucine => L-Isoleucyl-tRNA(Ile). ATP + L-Isoleucine + tRNA(Ile) <=> AMP + Diphosphate + L-Isoleucyl-tRNA(Ile) (R03656, EC 6.1.1.5). Catalysed by isoleucyl-tRNA synthetase: IARS2 (101363686), IARS1 (101381418).
* L-Leucine => L-Leucyl-tRNA. ATP + L-Leucine + tRNA(Leu) <=> AMP + Diphosphate + L-Leucyl-tRNA (R03657, EC 6.1.1.4). Catalysed by leucyl-tRNA synthetase: LARS1 (101371155), LARS2 (101374684).
* L-Lysine => L-Lysyl-tRNA. ATP + L-Lysine + tRNA(Lys) <=> AMP + Diphosphate + L-Lysyl-tRNA (R03658, EC 6.1.1.6). Catalysed by lysyl-tRNA synthetase, class II: KARS1 (101366632).
* L-Methionine => L-Methionyl-tRNA. ATP + L-Methionine + tRNA(Met) <=> AMP + Diphosphate + L-Methionyl-tRNA (R03659, EC 6.1.1.10). Catalysed by methionyl-tRNA synthetase: MARS2 (101373597), MARS1 (101380597).
* L-Methionyl-tRNA + 10-Formyltetrahydrofolate <=> Tetrahydrofolate + N-Formylmethionyl-tRNA (R03940, EC 2.1.2.9). Catalysed by methionyl-tRNA formyltransferase: MTFMT (101370057).
* L-Phenylalanine => L-Phenylalanyl-tRNA(Phe). ATP + L-Phenylalanine + tRNA(Phe) <=> AMP + Diphosphate + L-Phenylalanyl-tRNA(Phe) (R03660, EC 6.1.1.20). Catalysed by phenylalanyl-tRNA synthetase alpha chain: FARSA (101374102), FARS2 (101380172); phenylalanyl-tRNA synthetase beta chain: FARSB (101364920).
* L-Proline => L-Prolyl-tRNA(Pro). ATP + L-Proline + tRNA(Pro) <=> AMP + Diphosphate + L-Prolyl-tRNA(Pro) (R03661, EC 6.1.1.15). Catalysed by prolyl-tRNA synthetase: PARS2 (101376804); bifunctional glutamyl/prolyl-tRNA synthetase: EPRS1 (101362412).
* L-Serine => L-Seryl-tRNA(Ser). ATP + L-Serine + tRNA(Ser) <=> AMP + Diphosphate + L-Seryl-tRNA(Ser) (R03662, EC 6.1.1.11). Catalysed by seryl-tRNA synthetase: SARS1 (101371411), SARS2 (101385755).
* L-Threonine => L-Threonyl-tRNA(Thr). ATP + L-Threonine + tRNA(Thr) <=> AMP + Diphosphate + L-Threonyl-tRNA(Thr) (R03663, EC 6.1.1.3). Catalysed by threonyl-tRNA synthetase: TARS2 (101366687), TARS1 (101371048), TARS3 (101377643).
* L-Tryptophan => L-Tryptophanyl-tRNA(Trp). ATP + L-Tryptophan + tRNA(Trp) <=> AMP + Diphosphate + L-Tryptophanyl-tRNA(Trp) (R03664, EC 6.1.1.2). Catalysed by tryptophanyl-tRNA synthetase: WARS1 (101368307), WARS2 (101385335).
* L-Valine => L-Valyl-tRNA(Val). ATP + L-Valine + tRNA(Val) <=> AMP + Diphosphate + L-Valyl-tRNA(Val) (R03665, EC 6.1.1.9). Catalysed by valyl-tRNA synthetase: VARS2 (101363734), VARS1 (101375538).
* L-Aspartate => L-Aspartyl-tRNA(Asp). tRNA(Asp) + L-Aspartate + ATP <=> L-Aspartyl-tRNA(Asp) + Diphosphate + AMP (R05577, EC 6.1.1.12). Catalysed by aspartyl-tRNA synthetase: DARS2 (101374910); aspartyl-tRNA synthetase: DARS1 (101373074).
* L-Glutamate => L-Glutamyl-tRNA(Glu). tRNA(Glu) + L-Glutamate + ATP <=> L-Glutamyl-tRNA(Glu) + Diphosphate + AMP (R05578, EC 6.1.1.17). Catalysed by glutamyl-tRNA synthetase: EARS2 (101383083); bifunctional glutamyl/prolyl-tRNA synthetase: EPRS1.
* L-Serine => L-Seryl-tRNA(Sec). ATP + L-Serine + tRNA(Sec) <=> AMP + Diphosphate + L-Seryl-tRNA(Sec) (R08218, EC 6.1.1.11). Catalysed by seryl-tRNA synthetase: SARS1, SARS2.
* L-Seryl-tRNA(Sec) => O-Phosphoseryl-tRNA(Sec). L-Seryl-tRNA(Sec) + ATP <=> O-Phosphoseryl-tRNA(Sec) + ADP (R08223, EC 2.7.1.164). Catalysed by O-phosphoseryl-tRNA(Sec) kinase: PSTK (101374388).
* O-Phosphoseryl-tRNA(Sec) => L-Selenocysteinyl-tRNA(Sec). O-Phosphoseryl-tRNA(Sec) + Selenophosphoric acid + H2O <=> L-Selenocysteinyl-tRNA(Sec) + 2 Orthophosphate (R08224, EC 2.9.1.2). Catalysed by O-phospho-L-seryl-tRNASec:L-selenocysteinyl-tRNA synthase: SEPSECS (101365917).
